Protein homeostasis > protein quality control > cytosolic  Hsp70 chaperone system
Eucalyptus grandis, MapMan bin assignment (PLAZA 5.0)

Identifier: 19.1.5
Parent bin: Protein homeostasis > protein quality control
Child terms with annotated genes: Protein homeostasis > protein quality control > cytosolic  Hsp70 chaperone system > chaperone (Hsp70) (6); Protein homeostasis > protein quality control > cytosolic  Hsp70 chaperone system > co-chaperone (Hsp40) (17); Protein homeostasis > protein quality control > cytosolic  Hsp70 chaperone system > nucleotide exchange factor (FES1) (1); Protein homeostasis > protein quality control > cytosolic  Hsp70 chaperone system > nucleotide exchange factor (BAG) (4)

Protein homeostasis > protein quality control > cytosolic  Hsp70 chaperone system > chaperone (Hsp70) (6):
LOC104420897, LOC104414844, LOC104450645, LOC104445208, LOC104423239, LOC104420900

Protein homeostasis > protein quality control > cytosolic  Hsp70 chaperone system > co-chaperone (Hsp40) (17):
- Eucgr.F01963
- Eucgr.G02150
- Eucgr.G02152
- Eucgr.L02883
- LOC104418888 (dnaJ homolog subfamily B member 1)
- LOC104421160 (dnaJ protein homolog)
- LOC104421364 (dnaJ protein homolog)
- LOC104433137 (dnaJ homolog subfamily B member 1)
- LOC104433595 (dnaJ homolog subfamily B member 4)
- LOC104437083 (dnaJ homolog subfamily B member 4)
- LOC104440975 (dnaJ protein homolog 1)
- LOC104440986 (dnaJ homolog subfamily B member 1)
- LOC104440990 (dnaJ homolog subfamily B member 1)
- LOC104442298 (dnaJ protein homolog)
- LOC104449052 (chaperone protein dnaJ 10)
- LOC104450889 (chaperone protein dnaJ 10)
- LOC104453321 (chaperone protein dnaJ 10)

Protein homeostasis > protein quality control > cytosolic  Hsp70 chaperone system > nucleotide exchange factor (FES1) (1):
- LOC104436723 (hsp70 nucleotide exchange factor fes1)

Protein homeostasis > protein quality control > cytosolic  Hsp70 chaperone system > nucleotide exchange factor (BAG) (4):
Eucgr.L01966, LOC104424392, LOC104426366, LOC104440748
